Tetrahydrofolate biosynthesis in Methylophilales bacterium HTCC2181

Class: Cofactor biosynthesis. Proteins placed by automatic annotation (unreviewed entries).

Sub-pathway: 7,8-dihydrofolate from 2-amino-4-hydroxy-6-hydroxymethyl-7,8-dihydropteridine diphosphate and 4-aminobenzoate
Step 1 of 2: dihydropteroate synthase (EC 2.5.1.15). Genes: MB2181_02840 (A0P615)
  (7,8-dihydropterin-6-yl)methyl diphosphate + 4-aminobenzoate = 7,8-dihydropteroate + diphosphate [RHEA:19949]
Step 2 of 2: tetrahydrofolate synthase (EC 6.3.2.17); dihydrofolate synthase (EC 6.3.2.12). Genes: MB2181_03710 (A0P6I9)
  (6S)-5,6,7,8-tetrahydrofolyl-(gamma-L-Glu)(n) + L-glutamate + ATP = (6S)-5,6,7,8-tetrahydrofolyl-(gamma-L-Glu)(n+1) + ADP + phosphate + H(+) [RHEA:10580]
  7,8-dihydropteroate + L-glutamate + ATP = 7,8-dihydrofolate + ADP + phosphate + H(+) [RHEA:23584]
  (6R)-5,10-methylenetetrahydrofolyl-(gamma-L-Glu)(n) + L-glutamate + ATP = (6R)-5,10-methylenetetrahydrofolyl-(gamma-L-Glu)(n+1) + ADP + phosphate + H(+) [RHEA:51912]
  10-formyltetrahydrofolyl-(gamma-L-Glu)(n) + L-glutamate + ATP = 10-formyltetrahydrofolyl-(gamma-L-Glu)(n+1) + ADP + phosphate + H(+) [RHEA:51904]

Sub-pathway: 5,6,7,8-tetrahydrofolate from 7,8-dihydrofolate
Step 1 of 1: dihydrofolate reductase (EC 1.5.1.3). Genes: MB2181_03420 (A0P6D1)
  (6S)-5,6,7,8-tetrahydrofolate + NADP(+) = 7,8-dihydrofolate + NADPH + H(+) [RHEA:15009]

Not placed at a step:
Other members. Genes: MB2181_02475 (A0P5U2)
